One subsystem of EMBL GEMs Leucobacter salsicius M1 8, a genome-scale metabolic model of Leucobacter salsicius M1 8: 50 reactions and 1 gene.
The model file names no subsystems; reactions are grouped by the subsystem or pathway that their identifiers have in BiGG, VMH, KEGG or MetaCyc, so a group may be only a fragment of its pathway.

1. 3 hydroxyphenylacetic acid transport via diffusion extracellular to periplasm
   3 Hydroxyphenylacetic acid [extracellular space] <=> 3 Hydroxyphenylacetic acid [periplasm]
   Genes: WP_017792770.1

2. LalaDgluMdapDala (pentapeptide) transport via diffusion (extracellular to periplasm)
   L-alanine-D-glutamate-meso-2,6-diaminoheptanedioate-D-alanine [extracellular space] <=> L-alanine-D-glutamate-meso-2,6-diaminoheptanedioate-D-alanine [periplasm]

3. L-alanine transport via diffusion (extracellular to periplasm)
   L-Alanine [extracellular space] <=> L-Alanine [periplasm]

4. AMP transport via diffusion (extracellular to periplasm)
   AMP [extracellular space] <=> AMP [periplasm]

5. GlcNAc-anhMurNAc transport via diffusion (extracellular to periplasm)
   N-Acetyl-D-glucosamine(anhydrous)N-Acetylmuramic acid [extracellular space] <=> N-Acetyl-D-glucosamine(anhydrous)N-Acetylmuramic acid [periplasm]

6. L-arabinose transport via diffusion (extracellular to periplasm)
   L-Arabinose [extracellular space] <=> L-Arabinose [periplasm]

7. Arsenite transport via diffusion (extracellular to periplasm)
   Arsenite [extracellular space] <=> Arsenite [periplasm]

8. Beta-alanine transport via diffusion (extracellular to periplasm)
   Beta-Alanine [extracellular space] <=> Beta-Alanine [periplasm]

9. Calcium (Ca+2) transport via diffusion (extracellular to periplasm), EC 3.6.3.8
   Calcium [extracellular space] <=> Calcium [periplasm]

10. Cadmium (Cd+2) transport via diffusion (extracellular to periplasm)
   Cadmium [extracellular space] <=> Cadmium [periplasm]

11. L-Cysteinylglycine transport via diffusion (extracellular to periplasm)
   Cys-Gly [extracellular space] <=> Cys-Gly [periplasm]

12. Choline transport via diffusion (extracellular to periplasm)
   Choline [extracellular space] <=> Choline [periplasm]

13. Cellobiose transport transport via diffusion extracellular to periplasm
   Cellobiose [extracellular space] <=> Cellobiose [periplasm]
   Genes: WP_017792770.1

14. Cellobiose transport via permease
   Cellobiose [periplasm] => Cellobiose [cytosol]

15. CMP transport via diffusion (extracellular to periplasm)
   CMP [extracellular space] <=> CMP [periplasm]

16. Cobalt (Co+2) transport via diffusion (extracellular to periplasm)
   Co2+ [extracellular space] <=> Co2+ [periplasm]

17. L-carnitine transport via diffusion (extracellular to periplasm)
   L-Carnitine [extracellular space] <=> L-Carnitine [periplasm]

18. Cytosine transport via diffusion (extracellular to periplasm)
   Cytosine [extracellular space] <=> Cytosine [periplasm]

19. DAMP transport via diffusion (extracellular to periplasm)
   DAMP [extracellular space] <=> DAMP [periplasm]

20. D-arabinose transport via diffusion (extracellular to periplasm)
   D Arabinose [extracellular space] <=> D Arabinose [periplasm]
   Genes: WP_017792770.1

21. Decanoate transport via diffusion (extracellular to periplasm)
   Decanoate (n-C10:0) [extracellular space] <=> Decanoate (n-C10:0) [periplasm]

22. DCMP transport via diffusion (extracellular to periplasm)
   DCMP [extracellular space] <=> DCMP [periplasm]

23. DGMP transport via diffusion (extracellular to periplasm)
   DGMP [extracellular space] <=> DGMP [periplasm]

24. Deoxyguanosine transport via diffusion (extracellular to periplasm)
   Deoxyguanosine [extracellular space] <=> Deoxyguanosine [periplasm]

25. D-serine transport via diffusion (extracellular to periplasm)
   D-Serine [extracellular space] <=> D-Serine [periplasm]

26. DTMP transport via diffusion (extracellular to periplasm)
   DTMP [extracellular space] <=> DTMP [periplasm]

27. Iron (II) transport via diffusion (extracellular to periplasm)
   Fe2+ [extracellular space] <=> Fe2+ [periplasm]

28. L-glutamine transport via diffusion (extracellular to periplasm)
   L-Glutamine [extracellular space] <=> L-Glutamine [periplasm]

29. Glycine betaine transport via diffusion (extracellular to periplasm)
   Glycine betaine [extracellular space] <=> Glycine betaine [periplasm]

30. Glycine transport via diffusion (extracellular to periplasm)
   Glycine [extracellular space] <=> Glycine [periplasm]

31. H2O transport via diffusion (extracellular to periplasm)
   H2O [extracellular space] <=> H2O [periplasm]
   Genes: none (spontaneous)

32. Mercury (Hg+2) transport via diffusion (extracellular to periplasm)
   Hg2+ [extracellular space] <=> Hg2+ [periplasm]

33. Hexanoate transport via diffusion (extracellular to periplasm)
   Hexanoate (n-C6:0) [extracellular space] <=> Hexanoate (n-C6:0) [periplasm]

34. IMP transport via diffusion (extracellular to periplasm)
   IMP [extracellular space] <=> IMP [periplasm]

35. Magnesium (Mg+2) transport via diffusion (extracellular to periplasm)
   Magnesium [extracellular space] <=> Magnesium [periplasm]

36. Ammonia transport via diffusion (extracellular to periplasm)
   Ammonium [extracellular space] <=> Ammonium [periplasm]
   Genes: none (spontaneous)

37. Octanoate transport via diffusion (extracellular to periplasm)
   Octanoate (n-C8:0) [extracellular space] <=> Octanoate (n-C8:0) [periplasm]

38. Phosphate transport via diffusion (extracellular to periplasm)
   Phosphate [extracellular space] <=> Phosphate [periplasm]

39. Propionate transport via diffusion
   Propionate (n-C3:0) [extracellular space] <=> Propionate (n-C3:0) [periplasm]

40. L-Prolinylglycine transport via diffusion (extracellular to periplasm)
   L-Prolinylglycine [extracellular space] <=> L-Prolinylglycine [periplasm]

41. Putrescine transport via diffusion (extracellular to periplasm)
   Putrescine [extracellular space] <=> Putrescine [periplasm]

42. Ribose transport via diffusion (extracellular to periplasm)
   D-Ribose [extracellular space] <=> D-Ribose [periplasm]

43. Shikimate transport via diffusion (extracellular to periplasm)
   Shikimate [extracellular space] <=> Shikimate [periplasm]

44. Spermidine transport via diffusion (extracellular to periplasm)
   Spermidine [extracellular space] <=> Spermidine [periplasm]

45. Taurine transport via diffusion (extracellular to periplasm)
   Taurine [extracellular space] <=> Taurine [periplasm]

46. Thymidine transport via diffusion (extracellular to periplasm)
   Thymidine [extracellular space] <=> Thymidine [periplasm]

47. UMP transport via diffusion (extracellular to periplasm)
   UMP [extracellular space] <=> UMP [periplasm]

48. Uracil transport via diffusion (extracellular to periplasm)
   Uracil [extracellular space] <=> Uracil [periplasm]

49. XMP transport via diffusion (extracellular to periplasm)
   Xanthosine 5'-phosphate [extracellular space] <=> Xanthosine 5'-phosphate [periplasm]

50. Xanthosine transport via diffusion (extracellular to periplasm)
   Xanthosine [extracellular space] <=> Xanthosine [periplasm]

Subsystem: Transport, Outer Membrane Porin